Organism: Flavobacterium swingsii. Proteins placed by automatic annotation (unreviewed entries).

Member: lipid IVA 3-deoxy-D-manno-octulosonic acid transferase (EC 2.4.99.12). Genes: SAMN05660845_1834 (A0A1I0YMG0)
  lipid IVA (E. coli) + CMP-3-deoxy-beta-D-manno-octulosonate = alpha-Kdo-(2->6)-lipid IVA (E. coli) + CMP + H(+) [RHEA:28066]

Pathway: LPS core biosynthesis (bacterial outer membrane biogenesis) in Flavobacterium swingsii.
